Clusters of the STRING functional association network
Organism: Shigella boydii CDC 3083-94

Mixed, incl. L-amino acid efflux transmembrane transporter activity, and Ribonuclease II/R: rnb, ACD08359.1, ACD10431.1, ACD06712.1, rhtA, ACD10451.1, ACD09965.1
Mostly uncharacterized, incl. Sulfur relay system, and NUDIX hydrolase, conserved site: rdgC, ybbN, ACD07723.1, tesA, ACD09260.1, ACD06933.1, ACD09013.1, ACD07860.1, ACD08251.1, ACD06492.1, sbcB, hflD, trmU, nudJ, rluE, ACD09169.1, ACD07626.1, ycgL, ACD06833.1, ycgN, ACD08091.1, rnt, cmoA, cmoB, ACD07152.1, tusE, ACD07463.1, ACD07501.1, bepA, arsC1, ACD07833.1, truC, ACD10223.1, yqiA, ACD09719.1, ACD07112.1, dsrH, tusC, tusD, ACD08047.1, nudE, ACD09256.1, ACD08702.1, hslR, hslO, tusA, bax, fxsA
Mixed, incl. Sulfur relay system, and NUDIX hydrolase, conserved site: rdgC, ACD09013.1, ACD07860.1, ACD08251.1, ACD06492.1, sbcB, hflD, trmU, nudJ, rluE, ACD09169.1, ACD07626.1, ycgL, ACD06833.1, ycgN, ACD08091.1, rnt, cmoA, cmoB, ACD07152.1, tusE, ACD07833.1, truC, ACD10223.1, yqiA, ACD09719.1, ACD07112.1, dsrH, tusC, tusD, ACD08047.1, nudE, ACD09256.1, ACD08702.1, hslR, hslO, tusA, bax
Mixed, incl. DsrEFH-like, and TusA-like domain: rdgC, ACD09013.1, ACD07860.1, ACD08251.1, ACD06492.1, sbcB, trmU, ACD08091.1, ACD07152.1, tusE, ACD07833.1, truC, ACD10223.1, dsrH, tusC, tusD, ACD08047.1, tusA, bax
Mixed, incl. DsrEFH-like, and TusA-like domain: ACD09013.1, ACD07860.1, ACD08251.1, ACD06492.1, trmU, ACD08091.1, tusE, dsrH, tusC, tusD, ACD08047.1, tusA, bax
DsrEFH-like, and tRNA wobble position uridine thiolation: dsrH, tusC, tusD, ACD08047.1, tusA
Sulfurtransferase TusA, and Sulphur relay, DsrE/F-like: ACD07860.1, ACD08251.1, ACD06492.1, ACD08091.1, bax
Mixed, incl. Flavodoxin-like, and Oligoribonuclease: rdgC, sbcB, ACD07152.1, ACD07833.1, truC, ACD10223.1
Mixed, incl. NUDIX hydrolase, conserved site, and tRNA wobble uridine modification: hflD, nudJ, rluE, ACD09169.1, ACD07626.1, ycgL, ACD06833.1, ycgN, rnt, cmoA, cmoB, yqiA, ACD09719.1, ACD07112.1, nudE, ACD09256.1, ACD08702.1, hslR, hslO
Mixed, incl. tRNA wobble uridine modification, and Fumarylacetoacetase-like, C-terminal: hflD, ACD07626.1, ycgL, ACD06833.1, ycgN, rnt, cmoA, cmoB
Mixed, incl. NUDIX hydrolase, conserved site, and Cellular response to heat: yqiA, ACD09719.1, ACD07112.1, nudE, ACD09256.1, ACD08702.1, hslR, hslO
Mixed, incl. Tetratricopeptide repeat, and MacB, ATP-binding domain: ybbN, ACD07723.1, tesA, ACD09260.1, ACD06933.1, fxsA
Two-component regulatory system, and GGDEF domain: ACD06459.1, phoB, phoR, ACD09849.1, fimZ, rcsC, rcsB, yojN, narP, ACD06515.1, ACD08710.1, ACD09349.1, uvrY, sdiA, rcsA, ACD09783.1, ACD07120.1, ACD08558.1, phoQ, phoP, ACD08502.1, ACD08843.1, ACD09607.1, dos, rstA, rstB, ACD07494.1, ACD09147.1, torR, torS, ACD08968.1, evgA, evgS, ACD08467.1, narQ, ACD08152.1, barA, ACD07601.1, aer, arcB, envZ, ompR, ACD09101.1, ACD08920.1, ACD08358.1, cpxA, cpxR, arcA
Two-component regulatory system, and Transcription regulator LuxR, C-terminal: phoB, phoR, fimZ, rcsB, yojN, narP, ACD08710.1, ACD09349.1, uvrY, sdiA, rcsA, ACD08558.1, phoQ, phoP, rstA, rstB, torR, torS, evgA, evgS, narQ, barA, arcB, envZ, ompR, ACD09101.1, cpxA, cpxR, arcA
Two-component regulatory system, and Transcription regulator LuxR, C-terminal: phoB, phoR, fimZ, narP, ACD08710.1, ACD09349.1, uvrY, sdiA, rstA, rstB, torR, torS, evgA, evgS, narQ, barA, arcB, envZ, ompR, ACD09101.1, cpxA, cpxR, arcA
Two-component regulatory system: phoB, phoR, ACD08710.1, ACD09349.1, torR, torS, arcB, envZ, ompR, cpxA, cpxR, arcA
Two-component regulatory system: arcB, envZ, ompR, cpxA, cpxR, arcA
Transcription regulator LuxR, C-terminal, and HPT domain superfamily: uvrY, sdiA, evgA, evgS, barA, ACD09101.1
Mixed, incl. Lipoprotein, and DUF883, N-terminal domain: secM, yacL, ACD07584.1, ACD08816.1, ompC, ACD09396.1, ACD08599.1, ACD09321.1, ACD06839.1, yciU, ACD10326.1, ACD10349.1, ydgH, tus, ACD07143.1, ACD07013.1, osmE, yoaH, ACD07512.1, ACD10134.1, ompX, ACD10063.1, ACD06578.1, ypfN, sseB, ACD08249.1, ACD06427.1, ACD06853.1, ACD10360.1, ACD08215.1, ACD09097.1, ACD09818.1, mzrA, ACD06520.1, ACD09454.1, ACD07858.1, aaeX, aaeB, ycfR, ACD09538.1, ACD10333.1, ACD06902.1, atpI, ACD10111.1, ACD10436.1, cpxP, ACD09654.1, ACD09317.1, ACD08817.1, trpR
GGDEF domain, and Putative diguanylate phosphodiesterase: ACD06459.1, ACD09849.1, rcsC, ACD06515.1, ACD09783.1, ACD07120.1, ACD08502.1, ACD08843.1, ACD09607.1, dos, ACD07494.1, ACD09147.1, ACD08968.1, ACD08152.1, ACD07601.1, aer, ACD08920.1, ACD08358.1
Putative diguanylate phosphodiesterase, and Motif C-terminal to PAS motifs (likely to contribute to PAS structural domain): ACD06459.1, ACD09849.1, rcsC, ACD06515.1, ACD07120.1, ACD08502.1, ACD08843.1, dos, ACD07601.1, aer, ACD08920.1, ACD08358.1
PAC motif, and PAS domain: rcsC, ACD07120.1, ACD08502.1, dos, aer
Mixed, incl. Lipoprotein, and Host cell membrane: secM, yacL, ACD07584.1, ACD08816.1, ompC, ACD09396.1, ACD09321.1, ACD06839.1, yciU, ACD10326.1, ACD10349.1, ydgH, tus, ACD07143.1, ACD07013.1, osmE, yoaH, ACD07512.1, ACD10134.1, ompX, ACD06578.1, ypfN, sseB, ACD08249.1, ACD06853.1, ACD09454.1, ACD07858.1, aaeX, aaeB, ycfR, ACD09538.1, ACD10333.1, ACD06902.1, atpI, ACD10111.1, ACD10436.1, cpxP, ACD09654.1, ACD09317.1, ACD08817.1, trpR
Mixed, incl. Host cell membrane, and Dodecin-like: ACD08816.1, ompC, ACD09396.1, ACD09321.1, ACD06839.1, yciU, ACD10326.1, ydgH, tus, ACD07143.1, ompX, ACD07858.1, aaeX, aaeB, ycfR, atpI, cpxP, ACD09654.1, ACD09317.1, ACD08817.1
Cilium, and Bacterial chemotaxis: ACD06769.1, fliD, fliS, fliM, fliN, fliO, fliP, fliQ, fliR, ycgR, flhE, cheZ, cheY, cheB, cheR, tap, cheM, cheW, cheA, flgL, flgK, flgH, flgF, flgE, flgD, flgC, flgB, flgA, flgM, flgN, tsr
Flagellar assembly: ACD06769.1, fliD, fliS, fliM, fliN, fliO, fliP, fliQ, fliR, flgL, flgK, flgH, flgF, flgE, flgD, flgC, flgB, flgA
Flagellar assembly: ACD06769.1, fliD, fliS, flgL, flgK, flgH, flgF, flgE, flgD, flgC, flgB, flgA
Flagellar basal body rod protein, N-terminal: flgF, flgE, flgD, flgC, flgB
Mixed, incl. Outer membrane protein beta-barrel domain, and HHA superfamily: ACD08816.1, ACD09396.1, ACD09321.1, ACD06839.1, yciU, ACD10326.1, ydgH, ACD07143.1, atpI, cpxP, ACD09654.1, ACD09317.1
Bacterial-type flagellum basal body: fliM, fliN, fliP, fliQ, fliR
Mixed, incl. HHA superfamily, and LTXXQ motif family protein: ACD09396.1, ACD06839.1, ydgH, ACD07143.1, cpxP
Bacterial chemotaxis: cheB, cheR, tap, cheM, cheW
Mixed, incl. Regulation of nitrogen utilization, and Sigma-54 interaction domain, conserved site: glnD, glnK, amt, pspF, glnB, ACD09202.1, ACD08297.1, rpoN, ntrC, glnL, zraP, zraS, zraR
Regulation of nitrogen utilization, and PAS fold: glnD, glnK, amt, glnB, ntrC, glnL
Anti-sigma factor antagonist activity, and Lysophospholipase activity: iraP, ychJ, ACD07640.1, rssB, iraD
Mixed, incl. YgiW/YdeI, and ATPase inhibitor activity: ACD09351.1, ACD08279.1, qseB, qseC, mdaB, ygiN
Mostly uncharacterized, incl. Response to virus, and Phospholipid binding: pspA, pspB, pspC, pspD, pspE, ACD07197.1, ACD06597.1, ACD07214.1, ACD08869.1, ycjF, tyrR
Mixed, incl. Response to virus, and Phospholipid binding: pspA, pspB, pspC, pspD, pspE
Mixed, incl. Ubiquitin-protein transferase activity, and Transposition: ACD08295.1, ACD07681.1, ACD09173.1, ACD10371.1, ACD07937.1
Mixed, incl. O-Antigen nucleotide sugar biosynthesis, and Lipopolysaccharide biosynthetic process: ACD10261.1, ACD07794.1, wzb, wzc, ACD07100.1, wcaC, wcaD, wcaE, ACD08656.1, gmd, fcl, nudD, wcaI, cpsB, cpsG, ACD08853.1, wzxC, wcaK, wcaL, wcaM, gne, galF, rfbB2, rfbD, rfbA1, rfbC, ACD09664.1, ACD08403.1, ACD06325.1, ACD08793.1, ACD09408.1, ACD09673.1, ACD08609.1, galU, ydiK, ACD06324.1, ymcC, ymcB, ymcA, yccZ, etp, etk1, ACD08222.1, arnA, arnD, arnT-2, arnE, glmM, rfbA, glmU, glmS, fpr, ACD08391.1, ACD08957.1, ACD09338.1, ACD07433.1, ACD07779.1, ACD10422.1, psiE
